Pathway: Citrate cycle (TCA cycle) - Aulosira laxa
KEGG pathway alax00020
Organism: Aulosira laxa (Prokaryotes > Bacteria > Cyanobacteriota > Aulosira)
Derived from the reference map by orthology, which does not show that the pathway is active here.
Class: Metabolism > Carbohydrate metabolism

The citrate cycle (TCA cycle, Krebs cycle) is an important aerobic pathway for the final steps of the oxidation of carbohydrates and fatty acids. The cycle starts with acetyl-CoA, the activated form of acetate, derived from glycolysis and pyruvate oxidation for carbohydrates and from beta oxidation of fatty acids. The two-carbon acetyl group in acetyl-CoA is transferred to the four-carbon compound of oxaloacetate to form the six-carbon compound of citrate. In a series of reactions two carbons in citrate are oxidized to CO2 and the reaction pathway supplies NADH for use in the oxidative phosphorylation and other metabolic processes. The pathway also supplies important precursor metabolites including 2-oxoglutarate. At the end of the cycle the remaining four-carbon part is transformed back to oxaloacetate. According to the genome sequence data, many organisms seem to lack genes for the full cycle, but contain genes for specific segments.

## Citrate cycle, first carbon oxidation, oxaloacetate => 2-oxoglutarate (module M00010, complete in this genome)
1. Oxaloacetate + Acetyl-CoA <=> Citrate. Citrate + CoA <=> Acetyl-CoA + H2O + Oxaloacetate (R00351, EC 2.3.3.5). Catalysed by 2-methylcitrate synthase: gltA (NIES50_43310).
2. Citrate <=> Isocitrate. Citrate <=> cis-Aconitate + H2O (R01325, EC 4.2.1.3). Catalysed by aconitate hydratase 2 / 2-methylisocitrate dehydratase: NIES50_64170. Then: Isocitrate <=> cis-Aconitate + H2O (R01900, EC 4.2.1.3). Catalysed by aconitate hydratase 2 / 2-methylisocitrate dehydratase: NIES50_64170. Alternatively: Citrate <=> Isocitrate (R01324, EC 4.2.1.3). Catalysed by aconitate hydratase 2 / 2-methylisocitrate dehydratase: NIES50_64170.
3. Isocitrate => 2-Oxoglutarate. Isocitrate + NADP+ <=> Oxalosuccinate + NADPH + H+ (R01899, EC 1.1.1.42). Catalysed by isocitrate dehydrogenase: icd (NIES50_21730). Then: Oxalosuccinate <=> 2-Oxoglutarate + CO2 (R00268, EC 1.1.1.42). Catalysed by isocitrate dehydrogenase: icd. Alternatively: Isocitrate + NADP+ <=> 2-Oxoglutarate + CO2 + NADPH + H+ (R00267, EC 1.1.1.42). Catalysed by isocitrate dehydrogenase: icd.

## Pyruvate oxidation, pyruvate => acetyl-CoA (module M00307, complete in this genome)
1. Pyruvate + Thiamin diphosphate => 2-(alpha-Hydroxyethyl)thiamine diphosphate. Pyruvate + Thiamin diphosphate <=> 2-(alpha-Hydroxyethyl)thiamine diphosphate + CO2 (R00014, EC 1.2.4.1). Catalysed by pyruvate dehydrogenase E1 component subunit alpha: NIES50_42290; pyruvate dehydrogenase E1 component subunit beta: NIES50_28330.
2. 2-(alpha-Hydroxyethyl)thiamine diphosphate + Enzyme N6-(lipoyl)lysine <=> [Dihydrolipoyllysine-residue acetyltransferase] S-acetyldihydrolipoyllysine + Thiamin diphosphate (R03270, EC 1.2.4.1). Catalysed by pyruvate dehydrogenase E1 component subunit alpha: NIES50_42290; pyruvate dehydrogenase E1 component subunit beta: NIES50_28330.
3. [Dihydrolipoyllysine-residue acetyltransferase] S-acetyldihydrolipoyllysine <=> Acetyl-CoA + Enzyme N6-(dihydrolipoyl)lysine. Acetyl-CoA + Enzyme N6-(dihydrolipoyl)lysine <=> CoA + [Dihydrolipoyllysine-residue acetyltransferase] S-acetyldihydrolipoyllysine (R02569, EC 2.3.1.12). Catalysed by pyruvate dehydrogenase E2 component (dihydrolipoyllysine-residue acetyltransferase): NIES50_05270.
* Alternative to steps 1-3: Pyruvate => Acetyl-CoA. Pyruvate + CoA + NAD+ <=> Acetyl-CoA + CO2 + NADH + H+ (R00209, EC 1.2.1.104). Catalysed by pyruvate dehydrogenase E1 component subunit alpha: NIES50_42290; pyruvate dehydrogenase E1 component subunit beta: NIES50_28330; dihydrolipoyl dehydrogenase: NIES50_31660; pyruvate dehydrogenase E2 component (dihydrolipoyllysine-residue acetyltransferase): NIES50_05270. Alternatively: 2 Reduced ferredoxin + Acetyl-CoA + CO2 + 2 H+ <=> 2 Oxidized ferredoxin + Pyruvate + CoA (R01196, EC 1.2.7.1). Catalysed by pyruvate-ferredoxin/flavodoxin oxidoreductase: NIES50_11460, NIES50_46360. Alternatively: Pyruvate + CoA + Oxidized flavodoxin <=> Acetyl-CoA + CO2 + Reduced flavodoxin (R10866, EC 1.2.8.1). Catalysed by pyruvate-ferredoxin/flavodoxin oxidoreductase: NIES50_11460, NIES50_46360.
4. Enzyme N6-(dihydrolipoyl)lysine <=> Enzyme N6-(lipoyl)lysine. Enzyme N6-(dihydrolipoyl)lysine + NAD+ <=> Enzyme N6-(lipoyl)lysine + NADH + H+ (R07618, EC 1.8.1.4). Catalysed by dihydrolipoyl dehydrogenase: NIES50_31660.

## Citrate cycle (TCA cycle, Krebs cycle) (module M00009, partly present)
1. Acetyl-CoA + Oxaloacetate <=> Citrate. Reaction R00351 (gltA), as in step 1 of module M00010.
2. Citrate <=> Isocitrate. Reaction R01325 (NIES50_64170), as in step 2 of module M00010. Then: Reaction R01900 (NIES50_64170), as in step 2 of module M00010. Alternatively: Reaction R01324 (NIES50_64170), as in step 2 of module M00010.
3. Isocitrate => 2-Oxoglutarate. Reaction R01899 (icd), as in step 3 of module M00010. Then: Reaction R00268 (icd), as in step 3 of module M00010. Alternatively: Reaction R00267 (icd), as in step 3 of module M00010.
4. 2-Oxoglutarate + Enzyme N6-(lipoyl)lysine => [Dihydrolipoyllysine-residue succinyltransferase] S-succinyldihydrolipoyllysine. Reaction R00621 then R03316 or R01700. No gene is listed for this step.
5. [Dihydrolipoyllysine-residue succinyltransferase] S-succinyldihydrolipoyllysine <=> Succinyl-CoA + Enzyme N6-(dihydrolipoyl)lysine. Reaction R02570. No gene is listed for this step.
6. Enzyme N6-(dihydrolipoyl)lysine <=> Enzyme N6-(lipoyl)lysine. Reaction R07618 (NIES50_31660), as in step 4 of module M00307.
7. Succinyl-CoA <=> Succinate. ATP + Succinate + CoA <=> ADP + Orthophosphate + Succinyl-CoA (R00405, EC 6.2.1.5). Catalysed by succinyl-CoA synthetase alpha subunit: NIES50_40550; succinyl-CoA synthetase beta subunit: NIES50_40540.
8. Succinate <=> Fumarate. Quinone + Succinate <=> Hydroquinone + Fumarate (R02164, EC 1.3.5.1). Catalysed by succinate dehydrogenase flavoprotein subunit: NIES50_12210; succinate dehydrogenase iron-sulfur subunit: NIES50_01700; succinate dehydrogenase cytochrome b subunit: NIES50_04010.
9. Fumarate <=> (S)-Malate. Reaction R01082. No gene is listed for this step.
10. (S)-Malate <=> Oxaloacetate. (S)-Malate + NAD+ <=> Oxaloacetate + NADH + H+ (R00342, EC 1.1.1.37). Catalysed by malate dehydrogenase: NIES50_33040.

## Compounds on the reference map, across all species
Pyruvate; Acetyl-CoA; 2-Oxoglutarate; Oxaloacetate; Succinate; Thiamin diphosphate; Phosphoenolpyruvate; Succinyl-CoA; Fumarate; (S)-Malate; Citrate; Isocitrate; cis-Aconitate; 2-(alpha-Hydroxyethyl)thiamine diphosphate; Oxalosuccinate; 3-Carboxy-1-hydroxypropyl-ThPP; Enzyme N6-(lipoyl)lysine; Enzyme N6-(dihydrolipoyl)lysine; [Dihydrolipoyllysine-residue succinyltransferase] S-succinyldihydrolipoyllysine; [Dihydrolipoyllysine-residue acetyltransferase] S-acetyldihydrolipoyllysine

## Modules complete in this genome
* Citrate cycle, first carbon oxidation, oxaloacetate => 2-oxoglutarate (M00010)
* Pyruvate oxidation, pyruvate => acetyl-CoA (M00307)

## Related pathways
* Glycolysis / Gluconeogenesis; Ascorbate and aldarate metabolism; Fatty acid biosynthesis; Fatty acid degradation; Oxidative phosphorylation; Arginine biosynthesis; Alanine, aspartate and glutamate metabolism; Valine, leucine and isoleucine degradation; Tyrosine metabolism; D-Amino acid metabolism; Glyoxylate and dicarboxylate metabolism
